AGORA2 Lachnospiraceae nov ERR1203952: Pyrimidine catabolism
Organism: Lachnospiraceae nov ERR1203952
6 reactions and 5 genes.
Reactions are grouped by the subsystem they have in other AGORA2 strains.

1. Cytidine Deaminase (CYTD), EC 3.5.4.5
   Cytidine + Water + proton -> Ammonium + Uridine  (cytoplasm)
   Genes: ERR1203952.contigs.RAST.CDS.1310
   Rhea 16072; KEGG R01878; MetaNetX MNXR97039

2. Pyrimidine-Nucleoside Phosphorylase (Uracil) (PYNP2r), EC 2.4.2.2, 2.4.2.3
   hydrogenphosphate + Uridine <-> alpha-D-Ribose 1-phosphate + uracil  (cytoplasm)
   Genes: ERR1203952.contigs.RAST.CDS.2488
   Rhea 24391; KEGG R01876; MetaNetX MNXR103377

3. DCMP Deaminase (DCMPDA), EC 3.5.4.12
   dCMP + Water + proton <-> dUMP + Ammonium  (cytoplasm)
   Genes: ERR1203952.contigs.RAST.CDS.3014
   Rhea 22927; KEGG R01663; MetaNetX MNXR97185

4. Deoxycytidine Deaminase (DCYTD), EC 3.5.4.5
   Deoxycytidine + Water + proton -> Deoxyuridine + Ammonium  (cytoplasm)
   Genes: ERR1203952.contigs.RAST.CDS.1310
   Rhea 13436; KEGG R02485; MetaNetX MNXR97207

5. DUTP Diphosphatase (DUTPDP), EC 3.6.1.-, 3.6.1.23, 3.6.1.9
   dUTP + Water -> dUMP + proton + Diphosphate  (cytoplasm)
   Genes: ERR1203952.contigs.RAST.CDS.1304
   Rhea 10251; KEGG R02100; MetaNetX MNXR97822

6. P1,P4-Bis(5-nucleosyl)-tetraphosphate nucleotidohydrolase (UP4GH), EC 3.6.1.17
   Water + P1,P4-Bis(5-uridyl) tetraphosphate; UppppU <-> 2 proton + UMP + UTP  (cytoplasm)
   Genes: ERR1203952.contigs.RAST.CDS.1107
   MetaNetX MNXR73713

Genes: ERR1203952.contigs.RAST.CDS.1310, ERR1203952.contigs.RAST.CDS.3014, ERR1203952.contigs.RAST.CDS.1304, ERR1203952.contigs.RAST.CDS.2488, ERR1203952.contigs.RAST.CDS.1107